Heme A biosynthesis in Varunaivibrio sulfuroxidans

Class: Porphyrin-containing compound metabolism. Proteins placed by automatic annotation (unreviewed entries).

Sub-pathway: heme A from heme O
Step 1 of 1: heme a synthase (EC 1.17.99.9). Genes: ctaA (EDD55_11115, A0A4R3J510)
  Fe(II)-heme o + 2 A + H2O = Fe(II)-heme a + 2 AH2 [RHEA:63388]
